Organism: Homo sapiens

Components:
1. PCDH7 (Protocadherin-7, UniProt O60245)
2. MIB2 (E3 ubiquitin-protein ligase MIB2, UniProt Q96AX9)

hu.MAP: huMAP3_05983.1
Evidence: machine learning method evidence used in automatic assertion (ECO:0008004)

Complex: Predicted complex MIB2-PCDH7
Complex Portal accession: CPX-19243